Organism: Marchantia polymorpha
Source: MapMan bin assignment (PLAZA 5.0)

Component LSm1 (2):
Mapoly0016s0204, Mapoly0101s0036

Component LSm2 (1):
Mapoly0002s0343

Component LSm3 (1):
Mapoly0008s0084

Component LSm4 (1):
Mapoly0002s0139

Component LSm5 (1):
Mapoly0016s0054

Component LSm6 (1):
Mapoly0124s0040

Component LSm7 (1):
Mapoly0087s0020

Component LSm8 (2):
Mapoly0068s0064, Mapoly0066s0106

MapMan bin: RNA processing > pre-mRNA splicing > U6-associated LSm accessory ribonucleoprotein complex
Identifier: 16.2.3
Parent bin: RNA processing > pre-mRNA splicing
Child terms with annotated genes: RNA processing > pre-mRNA splicing > U6-associated LSm accessory ribonucleoprotein complex > component LSm1 (2); RNA processing > pre-mRNA splicing > U6-associated LSm accessory ribonucleoprotein complex > component LSm2 (1); RNA processing > pre-mRNA splicing > U6-associated LSm accessory ribonucleoprotein complex > component LSm3 (1); RNA processing > pre-mRNA splicing > U6-associated LSm accessory ribonucleoprotein complex > component LSm4 (1); RNA processing > pre-mRNA splicing > U6-associated LSm accessory ribonucleoprotein complex > component LSm5 (1); RNA processing > pre-mRNA splicing > U6-associated LSm accessory ribonucleoprotein complex > component LSm6 (1); RNA processing > pre-mRNA splicing > U6-associated LSm accessory ribonucleoprotein complex > component LSm7 (1); RNA processing > pre-mRNA splicing > U6-associated LSm accessory ribonucleoprotein complex > component LSm8 (2)
